A KEGG organism pathway
Organism: Clostridium cf. saccharolyticum K10 (Prokaryotes > Bacteria > Clostridia > Lacrimispora)
Genes are placed on KEGG's reference pathway by orthology. The organism may not use every step.

Genes:
CLS_26310: 5,10-methenyltetrahydrofolate synthetase [K01934; EC 6.3.3.2]
CLS_18190: Dihydrofolate reductase [K00287; EC 1.5.1.3]
CLS_19140: B12 binding domain./Pterin binding enzyme./Homocysteine S-methyltransferase. [K00548; EC 2.1.1.13]

Name of this pathway: Folate transport and metabolism - Clostridium cf. saccharolyticum K10
KEGG pathway cso04981
Class: Organismal Systems > Digestive system
